Lelliottia_amnigena_S20_bc20__testmultiplegenomes_RAST_fbamodel_SEED_model (TheMEMOLab/SalmonMicrobialGenomeAtlas_SMGA): superpathway of chorismate metabolism
Organism: Lelliottia amnigena
7 reactions and 15 genes.
The model file names no subsystems; reactions are grouped by the subsystem or pathway that their identifiers have in BiGG, VMH, KEGG or MetaCyc, so a group may be only a fragment of its pathway.

1. 1,4-dihydroxy-2-naphthoate octaprenyltransferase, EC 2.5.1.74
   1-4-Dihydroxy-2-naphthoate + Farnesylfarnesylgeraniol → CO2 + PPi + 2-Demethylmenaquinol 8  (cytosol_0)
   Genes: Lelliottia_amnigena_S20_bc20__testmultiplegenomes.RAST.CDS.4118

2. S-adenosylmethione:2-demthylmenaquinole methyltransferase (menaquinone 8), EC 2.1.1.163
   S-Adenosyl-L-methionine + 2-Demethylmenaquinol 8 ⇌ S-Adenosyl-homocysteine + H+ + Menaquinol 8  (cytosol_0)
   Genes: Lelliottia_amnigena_S20_bc20__testmultiplegenomes.RAST.CDS.3975

3. 5 demethylubiquinone 8 methyltransferase, EC 2.1.1.64
   S-Adenosyl-L-methionine + 2-Octaprenyl-3-methyl-5-hydroxy-6-methoxy-1,4-benzoquinol ⇌ S-Adenosyl-homocysteine + H+ + Ubiquinol-8  (cytosol_0)
   Genes: Lelliottia_amnigena_S20_bc20__testmultiplegenomes.RAST.CDS.1233

4. 2-Octaprenyl-6-methoxy-benzoquinol methylase, EC 2.1.1.201
   S-Adenosyl-L-methionine + 2-Octaprenyl-6-methoxy-1,4-benzoquinol ⇌ S-Adenosyl-homocysteine + H+ + 2-Octaprenyl3-methyl-6-methoxy- 1,4-benzoquinol  (cytosol_0)
   Genes: Lelliottia_amnigena_S20_bc20__testmultiplegenomes.RAST.CDS.3975

5. GTP 7,8-8,9-dihydrolase, EC 3.5.4.16
   H2O + GTP → Formate + H+ + 7,8-Dihydroneopterin 3'-triphosphate  (cytosol_0)
   Genes: Lelliottia_amnigena_S20_bc20__testmultiplegenomes.RAST.CDS.1312 or Lelliottia_amnigena_S20_bc20__testmultiplegenomes.RAST.CDS.1313

6. rxn00418, EC 2.7.7.-
   ATP + L-Serine → PPi + (L-Seryl)adenylate  (cytosol_0)
   Genes: Lelliottia_amnigena_S20_bc20__testmultiplegenomes.RAST.CDS.8280 or Lelliottia_amnigena_S20_bc20__testmultiplegenomes.RAST.CDS.8274 or Lelliottia_amnigena_S20_bc20__testmultiplegenomes.RAST.CDS.8279 or Lelliottia_amnigena_S20_bc20__testmultiplegenomes.RAST.CDS.8276 or Lelliottia_amnigena_S20_bc20__testmultiplegenomes.RAST.CDS.8275 or Lelliottia_amnigena_S20_bc20__testmultiplegenomes.RAST.CDS.8278 or Lelliottia_amnigena_S20_bc20__testmultiplegenomes.RAST.CDS.8277

7. ATP:2,3-dihydroxybenzoate adenylyltransferase, EC 2.7.7.58
   ATP + 2,3-Dihydroxybenzoate → PPi + (2,3-Dihydroxybenzoyl)adenylate  (cytosol_0)
   Genes: Lelliottia_amnigena_S20_bc20__testmultiplegenomes.RAST.CDS.8258 or Lelliottia_amnigena_S20_bc20__testmultiplegenomes.RAST.CDS.8259 or Lelliottia_amnigena_S20_bc20__testmultiplegenomes.RAST.CDS.8260

Genes: Lelliottia_amnigena_S20_bc20__testmultiplegenomes.RAST.CDS.4118, Lelliottia_amnigena_S20_bc20__testmultiplegenomes.RAST.CDS.1233, Lelliottia_amnigena_S20_bc20__testmultiplegenomes.RAST.CDS.1312, Lelliottia_amnigena_S20_bc20__testmultiplegenomes.RAST.CDS.1313, Lelliottia_amnigena_S20_bc20__testmultiplegenomes.RAST.CDS.8280, Lelliottia_amnigena_S20_bc20__testmultiplegenomes.RAST.CDS.8274, Lelliottia_amnigena_S20_bc20__testmultiplegenomes.RAST.CDS.8279, Lelliottia_amnigena_S20_bc20__testmultiplegenomes.RAST.CDS.8276, Lelliottia_amnigena_S20_bc20__testmultiplegenomes.RAST.CDS.8275, Lelliottia_amnigena_S20_bc20__testmultiplegenomes.RAST.CDS.8278, Lelliottia_amnigena_S20_bc20__testmultiplegenomes.RAST.CDS.8277, Lelliottia_amnigena_S20_bc20__testmultiplegenomes.RAST.CDS.3975, Lelliottia_amnigena_S20_bc20__testmultiplegenomes.RAST.CDS.8258, Lelliottia_amnigena_S20_bc20__testmultiplegenomes.RAST.CDS.8259, Lelliottia_amnigena_S20_bc20__testmultiplegenomes.RAST.CDS.8260